Lipoate biosynthesis in Geminicoccaceae bacterium SCSIO 64248

Genome GCA_029814805.1 (Alphaproteobacteria); 2 of 3 orthologous groups present.

- LipA, Lipoate synthase (COG0320; EC 2.8.1.8): P4R82_12755 (WGF86336.1, 313 aa)
- LipB, Lipoate-protein ligase B (COG0321; EC 2.3.1.181): P4R82_03360 (WGF88986.1, 220 aa)
Not found in this genome: LplA (COG0095)
